Lysine biosynthesis in unclassified Christensenellaceae-Catabacteriaceae (metagenomic species pangenome msp_0314)
Subsystem of Gut microbiome atlas model msp_0314, a genome-scale metabolic model of unclassified Christensenellaceae-Catabacteriaceae (metagenomic species pangenome msp_0314). It holds 14 reactions.
The model file names no subsystems; reactions are grouped by the subsystem or pathway that their identifiers have in BiGG, VMH, KEGG or MetaCyc, so a group may be only a fragment of its pathway.

1. 2-Hydroxybutane-1,2,4-tricarboxylate 2-oxoglutarate-lyase (rxn00202), EC 2.3.3.14, 4.1.3.21
   H2O + Acetyl-CoA + 2-Oxoglutarate => CoA + H+ + Homocitrate  (cytosol)

2. L-2-Aminoadipate:2-oxoglutarate aminotransferase (rxn01423), EC 2.6.1.39
   2-Oxoglutarate + L-2-Aminoadipate <=> L-Glutamate + 2-Oxoadipate  (cytosol)

3. Acetyl-L,L-diaminopimelate aminotransferase (rxn03086), EC 2.6.1.-
   2-Oxoglutarate + N-acetyl-LL-2,6-diaminopimelate <=> L-Glutamate + L-2-Acetamido-6-oxopimelate  (cytosol)

4. N-Succinyl-L-2,6-diaminoheptanedioate:2-ocoglytarate (rxn03087), EC 2.6.1.17
   2-Oxoglutarate + N-Succinyl-L-2,6-diaminopimelate <=> L-Glutamate + N-Succinyl-L-2-amino-6-oxopimelate  (cytosol)

5. Acetyl-CoA:L-2,3,4,5-tetrahydrodipicolinate N2-acetyltransferase (rxn03030), EC 2.3.1.89
   H2O + Acetyl-CoA + tetrahydrodipicolinate <=> CoA + L-2-Acetamido-6-oxopimelate  (cytosol)

6. N6-Acetyl-LL-2,6-diaminoheptanedioate amidohydrolase (rxn01972), EC 3.5.1.47
   H2O + N-acetyl-LL-2,6-diaminopimelate => Acetate + LL-2,6-Diaminopimelate  (cytosol)

7. N-Succinyl-LL-2,6-diaminoheptanedioate amidohydrolase (rxn01973), EC 3.5.1.18
   H2O + N-Succinyl-L-2,6-diaminopimelate <=> Succinate + LL-2,6-Diaminopimelate  (cytosol)

8. LL-2,6-Diaminoheptanedioate 2-epimerase (rxn01974), EC 5.1.1.7
   LL-2,6-Diaminopimelate <=> meso-2,6-Diaminopimelate  (cytosol)

9. meso-2,6-Diaminoheptanedioate carboxy-lyase (rxn00313), EC 4.1.1.20
   H+ + meso-2,6-Diaminopimelate => CO2 + L-Lysine  (cytosol)

10. UDP-N-acetylmuramoyl-L-alanyl-D-glutamate:meso-2,6- (rxn02011), EC 6.3.2.13
   ATP + meso-2,6-Diaminopimelate + UDP-N-acetylmuramoyl-L-alanyl-D-glutamate => ADP + Phosphate + H+ + UDP-N-acetylmuramoyl-L-alanyl-D-gamma-glutamyl-meso-2-6-diaminopimelate  (cytosol)

11. UDP-N-acetylmuramoyl-L-alanyl-D-glutamyl-meso-2,6- (rxn03164), EC 6.3.2.10, 6.3.2.15
   ATP + Ala-Ala + UDP-N-acetylmuramoyl-L-alanyl-D-gamma-glutamyl-meso-2-6-diaminopimelate => ADP + Phosphate + H+ + UDP-N-acetylmuramoyl-L-alanyl-D-glutamyl-6-carboxy-L-lysyl-D-alanyl- D-alanine  (cytosol)

12. LL-2,6-diaminoheptanedioate:2-oxoglutarate aminotransferase (rxn07441), EC 2.6.1.83
   2-Oxoglutarate + LL-2,6-Diaminopimelate => H2O + L-Glutamate + H+ + tetrahydrodipicolinate  (cytosol)

13. 2,3,4,5-Tetrahydrodipicolinate:NAD+ oxidoreductase (rxn02928), EC 1.3.1.26
   NAD + tetrahydrodipicolinate <=> NADH + H+ + Dihydrodipicolinate  (cytosol)

14. 2,3,4,5-Tetrahydrodipicolinate:NADP+ oxidoreductase (rxn02929), EC 1.3.1.26
   NADP + tetrahydrodipicolinate <=> NADPH + H+ + Dihydrodipicolinate  (cytosol)